# Carbohydrate metabolism > starch metabolism > degradation > maltose metabolism > cytosolic glucanotransferase (DPE2)

Organism: Micromonas commoda
Source: MapMan bin assignment (PLAZA 5.0)

Genes assigned to this bin (1):
- MCO02G281

Identifier: 3.2.3.5.1
Parent bin: Carbohydrate metabolism > starch metabolism > degradation > maltose metabolism
